Target: Junb
Organism: Mus musculus (translated from human by orthology)
Evidence: text mining, prediction, high-throughput screens or automatic expansion of pathway diagrams; not curated as such by hand
Identifier: P09450
Protein name: Transcription factor JunB

Text-mined or predicted regulation:
- Mapk3 (Mitogen-activated protein kinase 3) acts on Junb [REACH; PMID 23712012]
- Fos (Protein c-Fos) induces transcription of Junb [ExTRI, GEREDB; PMID 8065354, 9454625]
- Cebpa (CCAAT/enhancer-binding protein alpha) represses transcription of Junb [GEREDB, PAZAR, DoRothEA confidence D; PMID 12522006]
- Gli2 (Transcription activator GLI2) represses transcription of Junb [TFactS, DoRothEA confidence D; PMID 14691458]
- Hbp1 induces transcription of Junb [TFactS, DoRothEA confidence D; PMID 16179914]
- Hif1a (Hypoxia-inducible factor 1-alpha) regulates transcription of Junb [HTRIdb, PAZAR, DoRothEA confidence D; PMID 19828020]
- Hmga2 (High mobility group protein HMGI-C) induces transcription of Junb [GEREDB; PMID 9690519]
- Pgr (Progesterone receptor) represses transcription of Junb [GEREDB; PMID 12080023]
- Smad1 (SMAD family member 1) induces transcription of Junb [GEREDB; PMID 12055092]
- Transcription factors without a cited paper, each regulates transcription of Junb: E2f4, Foxa1, Foxp1, Hnf4a, Mitf [PAZAR, DoRothEA confidence D]; Ebf1, Elk4, Gata1, Hmgn3, Kat2a, Nr3c1, Pax5, Rad21, Sin3a, Smarca4, Smarcc1, Smc3, Tcf12, Zbtb7a [ENCODE-proximal]; Egr1 [ARACNe-GTEx, ENCODE-proximal, PAZAR, DoRothEA confidence D]; Elf1, Etv1, Klf1, Maz [ReMap, DoRothEA confidence D]; Srf [ENCODE-proximal, ReMap, DoRothEA confidence D]; Tfap2c [ENCODE-proximal, PAZAR, DoRothEA confidence D]
- Phosphorylation at Thr252 by Mapk14 [PhosphoNetworks]
- Phosphorylation at Ser256 by Gsk3b [KEA; PMID 17570479]; Mapk14 [PhosphoNetworks]